Glutathione metabolism - Cyanobacterium aponinum
KEGG pathway can00480
Organism: Cyanobacterium aponinum (Prokaryotes > Bacteria > Cyanobacteriota > Cyanobacterium)
Genes are placed on KEGG's reference pathway by orthology. The organism may not use every step.
Class: Metabolism > Metabolism of other amino acids

## Reactions
* gamma-L-Glutamyl-L-cysteine => Glutathione. ATP + gamma-L-Glutamyl-L-cysteine + Glycine <=> ADP + Orthophosphate + Glutathione (R00497, EC 6.3.2.3). Catalysed by glutathione synthase: Cyan10605_2054.
* 5-Oxoproline => L-Glutamate. ATP + 5-Oxoproline + 2 H2O <=> ADP + Orthophosphate + L-Glutamate (R00251, EC 3.5.2.9). Catalysed by 5-oxoprolinase (ATP-hydrolysing): Cyan10605_2814.
* Glutathione => Cys-Gly + L-Glutamate. Glutathione + H2O <=> Cys-Gly + L-Glutamate (R00494, EC 3.4.19.13). Catalysed by gamma-glutamyltranspeptidase / glutathione hydrolase: Cyan10605_2633.
* Cys-Gly => Glycine + L-Cysteine. Cys-Gly + H2O <=> L-Cysteine + Glycine (R00899, EC 3.4.11.1, 3.4.11.2). Catalysed by leucyl aminopeptidase: Cyan10605_1593; aminopeptidase N: Cyan10605_0737.
* Glutathione + L-Amino acid => (5-L-Glutamyl)-L-amino acid + Cys-Gly. Glutathione + L-Amino acid <=> Cys-Gly + (5-L-Glutamyl)-L-amino acid (R01262, EC 2.3.2.2). Catalysed by gamma-glutamyltranspeptidase / glutathione hydrolase: Cyan10605_2633.
* RX + Glutathione => R-S-Glutathione. RX + Glutathione <=> Halide + R-S-Glutathione (R03522, EC 2.5.1.18). Catalysed by glutathione S-transferase: Cyan10605_0806, Cyan10605_1248, Cyan10605_1832, Cyan10605_2102.
* R-S-Glutathione => R-S-Cysteinylglycine + L-Glutamate. R-S-Glutathione + H2O <=> R-S-Cysteinylglycine + L-Glutamate (R03916, EC 2.3.2.2). Catalysed by gamma-glutamyltranspeptidase / glutathione hydrolase: Cyan10605_2633.
* R-S-Cysteinylglycine => S-Substituted L-cysteine + Glycine. R-S-Cysteinylglycine + H2O <=> S-Substituted L-cysteine + Glycine (R04951, EC 3.4.11.1, 3.4.11.2). Catalysed by leucyl aminopeptidase: Cyan10605_1593; aminopeptidase N: Cyan10605_0737.
* NADP+ => NADPH. Isocitrate + NADP+ <=> 2-Oxoglutarate + CO2 + NADPH + H+ (R00267, EC 1.1.1.42). Catalysed by isocitrate dehydrogenase: Cyan10605_1881.
* NADP+ => NADPH. 6-Phospho-D-gluconate + NADP+ <=> D-Ribulose 5-phosphate + CO2 + NADPH + H+ (R01528, EC 1.1.1.44). Catalysed by 6-phosphogluconate dehydrogenase: Cyan10605_0632.
* NADP+ => NADPH. beta-D-Glucose 6-phosphate + NADP+ <=> D-Glucono-1,5-lactone 6-phosphate + NADPH + H+ (R02736, EC 1.1.1.363, 1.1.1.49). Catalysed by glucose-6-phosphate 1-dehydrogenase: Cyan10605_0796.
* Putrescine => Spermidine. S-Adenosylmethioninamine + Putrescine <=> 5'-Methylthioadenosine + Spermidine (R01920, EC 2.5.1.16). Catalysed by spermidine synthase: Cyan10605_1694.
* Cadaverine => Aminopropylcadaverine. S-Adenosylmethioninamine + Cadaverine <=> 5'-Methylthioadenosine + Aminopropylcadaverine (R08359, EC 2.5.1.16). Catalysed by spermidine synthase: Cyan10605_1694.
